One subsystem of EMBL GEMs Caldicellulosiruptor bescii DSM 6725, a genome-scale metabolic model of Caldicellulosiruptor bescii DSM 6725: 4 reactions and 1 gene.
The model file names no subsystems; reactions are grouped by the subsystem or pathway that their identifiers have in BiGG, VMH, KEGG or MetaCyc, so a group may be only a fragment of its pathway.

1. Acetyl CoA C acyltransferase  decanoyl CoA, EC 2.3.1.16
   Acetyl-CoA + Decanoyl CoA <-> 3-Oxododecanoyl-CoA + CoA  (cytosol)

2. Acetyl CoA C acyltransferase  dodecanoyl CoA
   Acetyl-CoA + Dodecanoyl CoA n C120CoA <-> 3-Oxotetradecanoyl-CoA + CoA  (cytosol)

3. Acyl CoA dehydrogenase  decanoyl CoA, EC 1.1.1, 1.3.99.3
   NAD+ + Decanoyl CoA <-> Trans-Dec-2-enoyl-CoA + H+ + NADH  (cytosol)
   Genes: ATHE_RS06155 [WP_015907723_1]

4. Acyl CoA dehydrogenase  dodecanoyl CoA
   NAD+ + Dodecanoyl CoA n C120CoA <-> H+ + NADH + Trans Dodec 2 enoyl CoA  (cytosol)
   Genes: ATHE_RS06155 [WP_015907723_1]

Subsystem: Lipids